GDP-alpha-D-mannose biosynthesis in Hippolais icterina

Class: Nucleotide-sugar biosynthesis. Proteins placed by automatic annotation (unreviewed entries).

Sub-pathway: alpha-D-mannose 1-phosphate from D-fructose 6-phosphate
Step 1 of 2: mannose-6-phosphate isomerase (EC 5.3.1.8). Genes: Mpi (HIPICT_R01871, A0A7L2M178)
  D-mannose 6-phosphate = D-fructose 6-phosphate [RHEA:12356]
Step 2 of 2: phosphomannomutase (EC 5.4.2.8). Genes: Pmm1 (HIPICT_R02378, A0A7L2LQI2)
  alpha-D-mannose 1-phosphate = D-mannose 6-phosphate [RHEA:11140]
